# Pentose and glucuronate interconversions - Parasalinivibrio latis
KEGG pathway plas00040
Organism: Parasalinivibrio latis (Prokaryotes > Bacteria > other Gammaproteobacteria > Parasalinivibrio)
Genes are placed on KEGG's reference pathway by orthology. The organism may not use every step.
Only part of this genome's gene assignments is listed here.
Class: Metabolism > Carbohydrate metabolism

Reactions:
* D-Xylulose <=> D-Xylulose 5-phosphate. ATP + D-Xylulose <=> ADP + D-Xylulose 5-phosphate (R01639, EC 2.7.1.17). Catalysed by xylulokinase: NF212_18815.
* D-Glucose 1-phosphate => UDP-glucose. UTP + D-Glucose 1-phosphate <=> Diphosphate + UDP-glucose (R00289, EC 2.7.7.9). Catalysed by UTP--glucose-1-phosphate uridylyltransferase: galU (NF212_01675), galU (NF212_12700).
* D-Glucuronate <=> D-Fructuronate (R01482, EC 5.3.1.12). Catalysed by glucuronate isomerase: uxaC (NF212_20525).
* D-Galacturonate <=> D-Tagaturonate (R01983, EC 5.3.1.12). Catalysed by glucuronate isomerase: uxaC.
* 2,5-Dioxopentanoate => 2-Oxoglutarate. 2,5-Dioxopentanoate + NAD+ + H2O <=> 2-Oxoglutarate + NADH + H+ (R11768, EC 1.2.1.-). Catalysed by alpha-ketoglutaric semialdehyde dehydrogenase: NF212_22415.
* D-Ribulose 5-phosphate <=> D-Xylulose 5-phosphate (R01529, EC 5.1.3.1). Catalysed by ribulose-phosphate 3-epimerase: rpe (NF212_01090).
